Myo-inositol biosynthesis in Trichinella papuae

Class: Polyol metabolism. Proteins placed by automatic annotation (unreviewed entries).

Sub-pathway: myo-inositol from D-glucose 6-phosphate
Step 2 of 2: inositol-phosphate phosphatase (EC 3.1.3.25). Genes: ttx-7 (T10_6323, A0A0V1MKT1)
  a myo-inositol phosphate + H2O = myo-inositol + phosphate [RHEA:24056]
